Organism: Homo sapiens
Evidence: text mining, prediction, high-throughput screens or automatic expansion of pathway diagrams; not curated as such by hand

Text-mined or predicted regulation:
Transcription factors without a cited paper, each regulates transcription of [this gene product]: BCL3, CHD2, E2F6, EBF1, EP300, MEF2A, NFKB1, PBX3, POU2F2, SPI1, SRF, STAT3, TBP, TCF12, USF1, ZEB1 [ENCODE-distal]; CEBPA, CTCF [PAZAR, DoRothEA confidence D]; SOX9 [ReMap, DoRothEA confidence D]

Target: KLK10
Identifier: O43240
Protein name: Kallikrein-10